Menaquinone biosynthesis in Anaerococcus octavius

Class: Quinol/quinone metabolism. Proteins placed by automatic annotation (unreviewed entries).

Other members. Genes: CYJ34_00260 (A0A2I1MAL3)
